One subsystem of Flavobacterium_sp_S1_bc01_testmultiplegenomes (TheMEMOLab/SalmonMicrobialGenomeAtlas_SMGA), a genome-scale metabolic model of Flavobacterium sp. S1: 69 reactions and 97 genes.

- ATP + Water → ADP + proton + hydrogenphosphate in the cytosol. Demand for ATP, Cytosolic, no gene assigned.
- → DNA replication in the cytosol. DNA replication, encoded by Flavobacterium_sp._S1_bc01__testmultiplegenomes.RAST.CDS.3363 or ((Flavobacterium_sp._S1_bc01__testmultiplegenomes.RAST.CDS.3341 or Flavobacterium_sp._S1_bc01__testmultiplegenomes.RAST.CDS.3342) and (Flavobacterium_sp._S1_bc01__testmultiplegenomes.RAST.CDS.1345 or Flavobacterium_sp._S1_bc01__testmultiplegenomes.RAST.CDS.3582 or Flavobacterium_sp._S1_bc01__testmultiplegenomes.RAST.CDS.3125 or Flavobacterium_sp._S1_bc01__testmultiplegenomes.RAST.CDS.1861) and Flavobacterium_sp._S1_bc01__testmultiplegenomes.RAST.CDS.2360 and Flavobacterium_sp._S1_bc01__testmultiplegenomes.RAST.CDS.2389 and Flavobacterium_sp._S1_bc01__testmultiplegenomes.RAST.CDS.2748 and Flavobacterium_sp._S1_bc01__testmultiplegenomes.RAST.CDS.1446 and Flavobacterium_sp._S1_bc01__testmultiplegenomes.RAST.CDS.3412 and Flavobacterium_sp._S1_bc01__testmultiplegenomes.RAST.CDS.2135 and Flavobacterium_sp._S1_bc01__testmultiplegenomes.RAST.CDS.3003 and Flavobacterium_sp._S1_bc01__testmultiplegenomes.RAST.CDS.1156 and Flavobacterium_sp._S1_bc01__testmultiplegenomes.RAST.CDS.2286) or Flavobacterium_sp._S1_bc01__testmultiplegenomes.RAST.CDS.2078.
- → Protein biosynthesis in the cytosol. Protein biosynthesis, encoded by (Flavobacterium_sp._S1_bc01__testmultiplegenomes.RAST.CDS.877 and Flavobacterium_sp._S1_bc01__testmultiplegenomes.RAST.CDS.2452 and Flavobacterium_sp._S1_bc01__testmultiplegenomes.RAST.CDS.565 and Flavobacterium_sp._S1_bc01__testmultiplegenomes.RAST.CDS.2366 and Flavobacterium_sp._S1_bc01__testmultiplegenomes.RAST.CDS.3236 and Flavobacterium_sp._S1_bc01__testmultiplegenomes.RAST.CDS.2367 and Flavobacterium_sp._S1_bc01__testmultiplegenomes.RAST.CDS.865 and Flavobacterium_sp._S1_bc01__testmultiplegenomes.RAST.CDS.2111 and Flavobacterium_sp._S1_bc01__testmultiplegenomes.RAST.CDS.864 and Flavobacterium_sp._S1_bc01__testmultiplegenomes.RAST.CDS.873 and Flavobacterium_sp._S1_bc01__testmultiplegenomes.RAST.CDS.878 and Flavobacterium_sp._S1_bc01__testmultiplegenomes.RAST.CDS.870 and Flavobacterium_sp._S1_bc01__testmultiplegenomes.RAST.CDS.392 and Flavobacterium_sp._S1_bc01__testmultiplegenomes.RAST.CDS.851 and Flavobacterium_sp._S1_bc01__testmultiplegenomes.RAST.CDS.1906 and Flavobacterium_sp._S1_bc01__testmultiplegenomes.RAST.CDS.871 and Flavobacterium_sp._S1_bc01__testmultiplegenomes.RAST.CDS.2750 and Flavobacterium_sp._S1_bc01__testmultiplegenomes.RAST.CDS.867 and Flavobacterium_sp._S1_bc01__testmultiplegenomes.RAST.CDS.2751 and Flavobacterium_sp._S1_bc01__testmultiplegenomes.RAST.CDS.853 and Flavobacterium_sp._S1_bc01__testmultiplegenomes.RAST.CDS.868 and Flavobacterium_sp._S1_bc01__testmultiplegenomes.RAST.CDS.1322 and Flavobacterium_sp._S1_bc01__testmultiplegenomes.RAST.CDS.1658 and Flavobacterium_sp._S1_bc01__testmultiplegenomes.RAST.CDS.862 and Flavobacterium_sp._S1_bc01__testmultiplegenomes.RAST.CDS.1741 and Flavobacterium_sp._S1_bc01__testmultiplegenomes.RAST.CDS.1341 and Flavobacterium_sp._S1_bc01__testmultiplegenomes.RAST.CDS.574 and Flavobacterium_sp._S1_bc01__testmultiplegenomes.RAST.CDS.1179 and Flavobacterium_sp._S1_bc01__testmultiplegenomes.RAST.CDS.880 and Flavobacterium_sp._S1_bc01__testmultiplegenomes.RAST.CDS.1252 and Flavobacterium_sp._S1_bc01__testmultiplegenomes.RAST.CDS.1491 and Flavobacterium_sp._S1_bc01__testmultiplegenomes.RAST.CDS.596 and Flavobacterium_sp._S1_bc01__testmultiplegenomes.RAST.CDS.2453 and Flavobacterium_sp._S1_bc01__testmultiplegenomes.RAST.CDS.1796 and Flavobacterium_sp._S1_bc01__testmultiplegenomes.RAST.CDS.876 and Flavobacterium_sp._S1_bc01__testmultiplegenomes.RAST.CDS.1630 and Flavobacterium_sp._S1_bc01__testmultiplegenomes.RAST.CDS.874 and Flavobacterium_sp._S1_bc01__testmultiplegenomes.RAST.CDS.1869 and Flavobacterium_sp._S1_bc01__testmultiplegenomes.RAST.CDS.2752 and Flavobacterium_sp._S1_bc01__testmultiplegenomes.RAST.CDS.2244 and Flavobacterium_sp._S1_bc01__testmultiplegenomes.RAST.CDS.675 and Flavobacterium_sp._S1_bc01__testmultiplegenomes.RAST.CDS.1768 and Flavobacterium_sp._S1_bc01__testmultiplegenomes.RAST.CDS.1455 and Flavobacterium_sp._S1_bc01__testmultiplegenomes.RAST.CDS.875 and Flavobacterium_sp._S1_bc01__testmultiplegenomes.RAST.CDS.861 and Flavobacterium_sp._S1_bc01__testmultiplegenomes.RAST.CDS.860 and Flavobacterium_sp._S1_bc01__testmultiplegenomes.RAST.CDS.2235 and Flavobacterium_sp._S1_bc01__testmultiplegenomes.RAST.CDS.1868 and Flavobacterium_sp._S1_bc01__testmultiplegenomes.RAST.CDS.473 and Flavobacterium_sp._S1_bc01__testmultiplegenomes.RAST.CDS.1905 and Flavobacterium_sp._S1_bc01__testmultiplegenomes.RAST.CDS.863 and Flavobacterium_sp._S1_bc01__testmultiplegenomes.RAST.CDS.2243 and Flavobacterium_sp._S1_bc01__testmultiplegenomes.RAST.CDS.858 and Flavobacterium_sp._S1_bc01__testmultiplegenomes.RAST.CDS.1785 and Flavobacterium_sp._S1_bc01__testmultiplegenomes.RAST.CDS.869 and Flavobacterium_sp._S1_bc01__testmultiplegenomes.RAST.CDS.855 and Flavobacterium_sp._S1_bc01__testmultiplegenomes.RAST.CDS.468 and Flavobacterium_sp._S1_bc01__testmultiplegenomes.RAST.CDS.854 and Flavobacterium_sp._S1_bc01__testmultiplegenomes.RAST.CDS.654 and Flavobacterium_sp._S1_bc01__testmultiplegenomes.RAST.CDS.881 and Flavobacterium_sp._S1_bc01__testmultiplegenomes.RAST.CDS.362 and Flavobacterium_sp._S1_bc01__testmultiplegenomes.RAST.CDS.2295 and Flavobacterium_sp._S1_bc01__testmultiplegenomes.RAST.CDS.2203 and Flavobacterium_sp._S1_bc01__testmultiplegenomes.RAST.CDS.866 and Flavobacterium_sp._S1_bc01__testmultiplegenomes.RAST.CDS.872 and Flavobacterium_sp._S1_bc01__testmultiplegenomes.RAST.CDS.1904 and Flavobacterium_sp._S1_bc01__testmultiplegenomes.RAST.CDS.859 and Flavobacterium_sp._S1_bc01__testmultiplegenomes.RAST.CDS.2369) or Flavobacterium_sp._S1_bc01__testmultiplegenomes.RAST.CDS.2958 or Flavobacterium_sp._S1_bc01__testmultiplegenomes.RAST.CDS.1277 or Flavobacterium_sp._S1_bc01__testmultiplegenomes.RAST.CDS.2242 or Flavobacterium_sp._S1_bc01__testmultiplegenomes.RAST.CDS.2245.
- → RNA transcription in the cytosol. RNA transcription, encoded by Flavobacterium_sp._S1_bc01__testmultiplegenomes.RAST.CDS.1916 and (Flavobacterium_sp._S1_bc01__testmultiplegenomes.RAST.CDS.2246 or Flavobacterium_sp._S1_bc01__testmultiplegenomes.RAST.CDS.2247) and Flavobacterium_sp._S1_bc01__testmultiplegenomes.RAST.CDS.2103 and Flavobacterium_sp._S1_bc01__testmultiplegenomes.RAST.CDS.294 and Flavobacterium_sp._S1_bc01__testmultiplegenomes.RAST.CDS.1429 and Flavobacterium_sp._S1_bc01__testmultiplegenomes.RAST.CDS.1683 and Flavobacterium_sp._S1_bc01__testmultiplegenomes.RAST.CDS.852 and (Flavobacterium_sp._S1_bc01__testmultiplegenomes.RAST.CDS.2246 or Flavobacterium_sp._S1_bc01__testmultiplegenomes.RAST.CDS.2247).
Boundary reactions, cytosol, leaves the system: 5-deoxyribose; KDO(2)-lipid IV(A) with laurate.
Boundary reactions, extracellular space, both ways: 1,2-Diacyl-sn-glycerol (dioctadecanoyl, n-C18:0); 2-Hydroxyphenylacetate; Acetate; Acetaldehyde; Adenosylcobalamin; D-Alanyl-D-alanine; L-arginine; Arsenobetaine; Biotin; benzoate; Benzamide; calcium(2+); Cob(I)alamin; Cadmium; L-cysteinylglycine; Choline; Chloride; Carbon dioxide; Co2+; Cu2+; laurate; Ethanol; Fe2+; Fe3+; glycolaldehyde; L-glutamate; glycine betaine; Glycerol; proton; Water; Hg2+; L-isoleucine; potassium; D-lactate; L-methionine; magnesium; Mn2+; Sodium; Nicotinate; Ammonium; NMN; Nitrite; Nitrate; O2; oxalate(2-); Lead; L-phenylalanine; Protoheme; hydrogenphosphate; Diphosphate; Pyridoxal; Riboflavin; Siroheme; sulfate; Spermidine; Succinate; Thiamin; L-tryptophan; L-valine; xanthosine; aldehydo-D-xylose; Zinc.
Boundary reactions, cytosol, both ways: Produced biomass.

Genes: Flavobacterium_sp._S1_bc01__testmultiplegenomes.RAST.CDS.3363, Flavobacterium_sp._S1_bc01__testmultiplegenomes.RAST.CDS.3341, Flavobacterium_sp._S1_bc01__testmultiplegenomes.RAST.CDS.3342, Flavobacterium_sp._S1_bc01__testmultiplegenomes.RAST.CDS.1345, Flavobacterium_sp._S1_bc01__testmultiplegenomes.RAST.CDS.3582, Flavobacterium_sp._S1_bc01__testmultiplegenomes.RAST.CDS.3125, Flavobacterium_sp._S1_bc01__testmultiplegenomes.RAST.CDS.1861, Flavobacterium_sp._S1_bc01__testmultiplegenomes.RAST.CDS.2360, Flavobacterium_sp._S1_bc01__testmultiplegenomes.RAST.CDS.2389, Flavobacterium_sp._S1_bc01__testmultiplegenomes.RAST.CDS.2748, Flavobacterium_sp._S1_bc01__testmultiplegenomes.RAST.CDS.1446, Flavobacterium_sp._S1_bc01__testmultiplegenomes.RAST.CDS.3412, Flavobacterium_sp._S1_bc01__testmultiplegenomes.RAST.CDS.2135, Flavobacterium_sp._S1_bc01__testmultiplegenomes.RAST.CDS.3003, Flavobacterium_sp._S1_bc01__testmultiplegenomes.RAST.CDS.1156, Flavobacterium_sp._S1_bc01__testmultiplegenomes.RAST.CDS.2286, Flavobacterium_sp._S1_bc01__testmultiplegenomes.RAST.CDS.2078, Flavobacterium_sp._S1_bc01__testmultiplegenomes.RAST.CDS.877, Flavobacterium_sp._S1_bc01__testmultiplegenomes.RAST.CDS.2452, Flavobacterium_sp._S1_bc01__testmultiplegenomes.RAST.CDS.565, Flavobacterium_sp._S1_bc01__testmultiplegenomes.RAST.CDS.2366, Flavobacterium_sp._S1_bc01__testmultiplegenomes.RAST.CDS.3236, Flavobacterium_sp._S1_bc01__testmultiplegenomes.RAST.CDS.2367, Flavobacterium_sp._S1_bc01__testmultiplegenomes.RAST.CDS.865, Flavobacterium_sp._S1_bc01__testmultiplegenomes.RAST.CDS.2111, Flavobacterium_sp._S1_bc01__testmultiplegenomes.RAST.CDS.864, Flavobacterium_sp._S1_bc01__testmultiplegenomes.RAST.CDS.873, Flavobacterium_sp._S1_bc01__testmultiplegenomes.RAST.CDS.878, Flavobacterium_sp._S1_bc01__testmultiplegenomes.RAST.CDS.870, Flavobacterium_sp._S1_bc01__testmultiplegenomes.RAST.CDS.392, Flavobacterium_sp._S1_bc01__testmultiplegenomes.RAST.CDS.851, Flavobacterium_sp._S1_bc01__testmultiplegenomes.RAST.CDS.1906, Flavobacterium_sp._S1_bc01__testmultiplegenomes.RAST.CDS.871, Flavobacterium_sp._S1_bc01__testmultiplegenomes.RAST.CDS.2750, Flavobacterium_sp._S1_bc01__testmultiplegenomes.RAST.CDS.867, Flavobacterium_sp._S1_bc01__testmultiplegenomes.RAST.CDS.2751, Flavobacterium_sp._S1_bc01__testmultiplegenomes.RAST.CDS.853, Flavobacterium_sp._S1_bc01__testmultiplegenomes.RAST.CDS.868, Flavobacterium_sp._S1_bc01__testmultiplegenomes.RAST.CDS.1322, Flavobacterium_sp._S1_bc01__testmultiplegenomes.RAST.CDS.1658, Flavobacterium_sp._S1_bc01__testmultiplegenomes.RAST.CDS.862, Flavobacterium_sp._S1_bc01__testmultiplegenomes.RAST.CDS.1741, Flavobacterium_sp._S1_bc01__testmultiplegenomes.RAST.CDS.1341, Flavobacterium_sp._S1_bc01__testmultiplegenomes.RAST.CDS.574, Flavobacterium_sp._S1_bc01__testmultiplegenomes.RAST.CDS.1179, Flavobacterium_sp._S1_bc01__testmultiplegenomes.RAST.CDS.880, Flavobacterium_sp._S1_bc01__testmultiplegenomes.RAST.CDS.1252, Flavobacterium_sp._S1_bc01__testmultiplegenomes.RAST.CDS.1491, Flavobacterium_sp._S1_bc01__testmultiplegenomes.RAST.CDS.596, Flavobacterium_sp._S1_bc01__testmultiplegenomes.RAST.CDS.2453, Flavobacterium_sp._S1_bc01__testmultiplegenomes.RAST.CDS.1796, Flavobacterium_sp._S1_bc01__testmultiplegenomes.RAST.CDS.876, Flavobacterium_sp._S1_bc01__testmultiplegenomes.RAST.CDS.1630, Flavobacterium_sp._S1_bc01__testmultiplegenomes.RAST.CDS.874, Flavobacterium_sp._S1_bc01__testmultiplegenomes.RAST.CDS.1869, Flavobacterium_sp._S1_bc01__testmultiplegenomes.RAST.CDS.2752, Flavobacterium_sp._S1_bc01__testmultiplegenomes.RAST.CDS.2244, Flavobacterium_sp._S1_bc01__testmultiplegenomes.RAST.CDS.675, Flavobacterium_sp._S1_bc01__testmultiplegenomes.RAST.CDS.1768, Flavobacterium_sp._S1_bc01__testmultiplegenomes.RAST.CDS.1455, Flavobacterium_sp._S1_bc01__testmultiplegenomes.RAST.CDS.875, Flavobacterium_sp._S1_bc01__testmultiplegenomes.RAST.CDS.861, Flavobacterium_sp._S1_bc01__testmultiplegenomes.RAST.CDS.860, Flavobacterium_sp._S1_bc01__testmultiplegenomes.RAST.CDS.2235, Flavobacterium_sp._S1_bc01__testmultiplegenomes.RAST.CDS.1868, Flavobacterium_sp._S1_bc01__testmultiplegenomes.RAST.CDS.473, Flavobacterium_sp._S1_bc01__testmultiplegenomes.RAST.CDS.1905, Flavobacterium_sp._S1_bc01__testmultiplegenomes.RAST.CDS.863, Flavobacterium_sp._S1_bc01__testmultiplegenomes.RAST.CDS.2243, Flavobacterium_sp._S1_bc01__testmultiplegenomes.RAST.CDS.858, Flavobacterium_sp._S1_bc01__testmultiplegenomes.RAST.CDS.1785, Flavobacterium_sp._S1_bc01__testmultiplegenomes.RAST.CDS.869, Flavobacterium_sp._S1_bc01__testmultiplegenomes.RAST.CDS.855, Flavobacterium_sp._S1_bc01__testmultiplegenomes.RAST.CDS.468, Flavobacterium_sp._S1_bc01__testmultiplegenomes.RAST.CDS.854, Flavobacterium_sp._S1_bc01__testmultiplegenomes.RAST.CDS.654, Flavobacterium_sp._S1_bc01__testmultiplegenomes.RAST.CDS.881, Flavobacterium_sp._S1_bc01__testmultiplegenomes.RAST.CDS.362, Flavobacterium_sp._S1_bc01__testmultiplegenomes.RAST.CDS.2295, Flavobacterium_sp._S1_bc01__testmultiplegenomes.RAST.CDS.2203, Flavobacterium_sp._S1_bc01__testmultiplegenomes.RAST.CDS.866, Flavobacterium_sp._S1_bc01__testmultiplegenomes.RAST.CDS.872, Flavobacterium_sp._S1_bc01__testmultiplegenomes.RAST.CDS.1904, Flavobacterium_sp._S1_bc01__testmultiplegenomes.RAST.CDS.859, Flavobacterium_sp._S1_bc01__testmultiplegenomes.RAST.CDS.2369, Flavobacterium_sp._S1_bc01__testmultiplegenomes.RAST.CDS.2958, Flavobacterium_sp._S1_bc01__testmultiplegenomes.RAST.CDS.1277, Flavobacterium_sp._S1_bc01__testmultiplegenomes.RAST.CDS.2242, Flavobacterium_sp._S1_bc01__testmultiplegenomes.RAST.CDS.2245, Flavobacterium_sp._S1_bc01__testmultiplegenomes.RAST.CDS.1916, Flavobacterium_sp._S1_bc01__testmultiplegenomes.RAST.CDS.2246, Flavobacterium_sp._S1_bc01__testmultiplegenomes.RAST.CDS.2247, Flavobacterium_sp._S1_bc01__testmultiplegenomes.RAST.CDS.2103, Flavobacterium_sp._S1_bc01__testmultiplegenomes.RAST.CDS.294, Flavobacterium_sp._S1_bc01__testmultiplegenomes.RAST.CDS.1429, Flavobacterium_sp._S1_bc01__testmultiplegenomes.RAST.CDS.1683, Flavobacterium_sp._S1_bc01__testmultiplegenomes.RAST.CDS.852

Subsystem: Exchange/demand reaction